Pathway: Carbon fixation in photosynthetic organisms - Psychrobacter alimentarius
KEGG pathway pali00710
Organism: Psychrobacter alimentarius (Prokaryotes > Bacteria > other Gammaproteobacteria > Psychrobacter)
Genes are placed on KEGG's reference pathway by orthology. The organism may not use every step.
Class: Metabolism > Energy metabolism

[CAM (Crassulacean acid metabolism), dark (module M00168, complete in this genome)]
1) Phosphoenolpyruvate + CO2 => Oxaloacetate. Orthophosphate + Oxaloacetate <=> H2O + Phosphoenolpyruvate + CO2 (R00345, EC 4.1.1.31). Catalysed by phosphoenolpyruvate carboxylase: A3K91_1260.
2) Oxaloacetate => (S)-Malate. (S)-Malate + NAD+ <=> Oxaloacetate + NADH + H+ (R00342, EC 1.1.1.37). Catalysed by malate dehydrogenase: A3K91_2269.

[Reductive pentose phosphate cycle (Calvin cycle) (module M00165, partly present)]
1) CO2 + D-Ribulose 1,5-bisphosphate => 3-Phospho-D-glycerate. Reaction R00024. No gene is listed for this step.
2) 3-Phospho-D-glycerate => 3-Phospho-D-glyceroyl phosphate. ATP + 3-Phospho-D-glycerate <=> ADP + 3-Phospho-D-glyceroyl phosphate (R01512, EC 2.7.2.3). Catalysed by phosphoglycerate kinase: A3K91_1909.
3) 3-Phospho-D-glyceroyl phosphate => D-Glyceraldehyde 3-phosphate. D-Glyceraldehyde 3-phosphate + Orthophosphate + NAD+ <=> 3-Phospho-D-glyceroyl phosphate + NADH + H+ (R01061, EC 1.2.1.12). Catalysed by glyceraldehyde 3-phosphate dehydrogenase (phosphorylating): A3K91_0829, A3K91_2053.
4) D-Glyceraldehyde 3-phosphate <=> Glycerone phosphate (R01015, EC 5.3.1.1). Catalysed by triosephosphate isomerase (TIM): A3K91_0083.
5) D-Glyceraldehyde 3-phosphate + Glycerone phosphate => D-Fructose 1,6-bisphosphate. D-Fructose 1,6-bisphosphate <=> Glycerone phosphate + D-Glyceraldehyde 3-phosphate (R01068, EC 4.1.2.13). Catalysed by fructose-bisphosphate aldolase, class I: A3K91_0106; fructose-bisphosphate aldolase, class II: A3K91_1907.
6) D-Fructose 1,6-bisphosphate => D-Fructose 6-phosphate. D-Fructose 1,6-bisphosphate + H2O <=> D-Fructose 6-phosphate + Orthophosphate (R00762, EC 3.1.3.11). Catalysed by fructose-1,6-bisphosphatase I: A3K91_0615.
7) D-Fructose 6-phosphate + D-Glyceraldehyde 3-phosphate <=> D-Erythrose 4-phosphate + D-Xylulose 5-phosphate (R01067, EC 2.2.1.1). Catalysed by transketolase: A3K91_2067.
8) D-Erythrose 4-phosphate + Glycerone phosphate => Sedoheptulose 1,7-bisphosphate. Sedoheptulose 1,7-bisphosphate <=> Glycerone phosphate + D-Erythrose 4-phosphate (R01829, EC 4.1.2.13). Catalysed by fructose-bisphosphate aldolase, class I: A3K91_0106; fructose-bisphosphate aldolase, class II: A3K91_1907.
9) From the product of step 7: D-Erythrose 4-phosphate + D-Fructose 6-phosphate => Sedoheptulose 7-phosphate + D-Glyceraldehyde 3-phosphate. Sedoheptulose 7-phosphate + D-Glyceraldehyde 3-phosphate <=> D-Erythrose 4-phosphate + D-Fructose 6-phosphate (R08575, EC 2.2.1.2). Catalysed by transaldolase: A3K91_1174.
10) From the product of step 8: Sedoheptulose 1,7-bisphosphate => Sedoheptulose 7-phosphate. Reaction R01845. No gene is listed for this step.
11) Sedoheptulose 7-phosphate + D-Glyceraldehyde 3-phosphate <=> D-Ribose 5-phosphate + D-Xylulose 5-phosphate (R01641, EC 2.2.1.1). Catalysed by transketolase: A3K91_2067.
12) D-Ribose 5-phosphate <=> D-Ribulose 5-phosphate (R01056, EC 5.3.1.6). Catalysed by ribose 5-phosphate isomerase A: A3K91_1470.
13) From the product of step 11: D-Xylulose 5-phosphate => D-Ribulose 5-phosphate. D-Ribulose 5-phosphate <=> D-Xylulose 5-phosphate (R01529, EC 5.1.3.1). Catalysed by ribulose-phosphate 3-epimerase: A3K91_2219.
14) D-Ribulose 5-phosphate => D-Ribulose 1,5-bisphosphate. Reaction R01523. No gene is listed for this step.

[Further reactions]
(S)-Malate <=> Pyruvate + CO2. (S)-Malate + NADP+ <=> Pyruvate + CO2 + NADPH + H+ (R00216, EC 1.1.1.40). Catalysed by malate dehydrogenase (oxaloacetate-decarboxylating)(NADP+): A3K91_1555.

[Modules complete in this genome]
CAM (Crassulacean acid metabolism), dark (M00168)
